Pathway: Sulfur metabolism - Salmo trutta (river trout)
KEGG pathway stru00920
Organism: Salmo trutta (river trout) (Eukaryotes > Animals > Fishes > other Teleostei)
Genes are placed on KEGG's reference pathway by orthology. The organism may not use every step.
Class: Metabolism > Energy metabolism

Sulfur is an essential element for life and the metabolism of organic sulfur compounds plays an important role in the global sulfur cycle. Sulfur occurs in various oxidation states ranging from +6 in sulfate to -2 in sulfide (H2S). Sulfate reduction can occur in both an energy consuming assimilatory pathway and an energy producing dissimilatory pathway. The assimilatory pathway, which is found in a wide range of organisms, produces reduced sulfur compounds for the biosynthesis of S-containing amino acids and does not lead to direct excretion of sulfide. In the dissimilatory pathway, which is restricted to obligatory anaerobic bacterial and archaeal lineages, sulfate (or sulfur) is the terminal electron acceptor of the respiratory chain producing large quantities of inorganic sulfide. Both pathways start from the activation of sulfate by reaction with ATP to form adenylyl sulfate (APS). In the assimilatory pathway APS is converted to 3'-phosphoadenylyl sulfate (PAPS) and then reduced to sulfite, and sulfite is further reduced to sulfide by the assimilatory sulfite reductase. In the dissimilatory pathway APS is directly reduced to sulfite, and sulfite is further reduced to sulfide by the dissimilatory sulfite reductase. The capacity for oxidation of sulfur is quite widespread among bacteria and archaea, comprising phototrophs and chemolithoautotrophs. The SOX (sulfur-oxidation) system is a well-known sulfur oxidation pathway and is found in both photosynthetic and non-photosynthetic sulfur-oxidizing bacteria. Green sulfur bacteria and purple sulfur bacteria carry out anoxygenic photosynthesis with reduced sulfur compounds such as sulfide and elemental sulfur, as well as thiosulfate (in some species with the SOX system), as the electron donor for photoautotrophic growth. In some chemolithoautotrophic sulfur oxidizers (such as Thiobacillus denitrificans), it has been suggested that dissimilatory sulfur reduction enzymes operate in the reverse direction, forming a sulfur oxidation pathway from sulfite to APS and then to sulfate.

Reactions:
Sulfate <=> Adenylyl sulfate. ATP + Sulfate <=> Diphosphate + Adenylyl sulfate (R00529, EC 2.7.7.4). Catalysed by 3'-phosphoadenosine 5'-phosphosulfate synthase: 115191725, 115193757.
Adenylyl sulfate => 3'-Phosphoadenylyl sulfate. ATP + Adenylyl sulfate <=> ADP + 3'-Phosphoadenylyl sulfate (R00509, EC 2.7.1.25). Catalysed by 3'-phosphoadenosine 5'-phosphosulfate synthase: 115191725, 115193757.
3'-Phosphoadenylyl sulfate => Adenylyl sulfate. 3'-Phosphoadenylyl sulfate + H2O <=> Adenylyl sulfate + Orthophosphate (R00508, EC 3.1.3.7). Catalysed by 3'(2'), 5'-bisphosphate nucleotidase: 115174569; Golgi-resident PAP phosphatase: bpnt2 (115156826).
Sulfite => Sulfate. Sulfite + Oxygen + H2O <=> Sulfate + Hydrogen peroxide (R00533, EC 1.8.3.1). Catalysed by sulfite oxidase: suox (115150467).
S-Sulfanylglutathione => Sulfite. S-Sulfanylglutathione + Oxygen + H2O <=> Glutathione + Sulfite (R08678, EC 1.13.11.18). Catalysed by sulfur dioxygenase: 115177078, 115177328.
Thiosulfate => Sulfite. Thiosulfate + Cyanide ion <=> Sulfite + Thiocyanate (R01931, EC 2.8.1.1). Catalysed by thiosulfate/3-mercaptopyruvate sulfurtransferase: 115147449, 115170927, 115170928.
